Organism: Durio zibethinus
Source: MapMan bin assignment (PLAZA 5.0)

Component alpha (2):
Duzib177G0144, Duzib106G0969

Component beta (1):
Duzib093G1833

MapMan bin: Cytoskeleton organisation > microfilament network > actin polymerisation > actin capping protein heterodimer
Identifier: 20.2.2.7
Parent bin: Cytoskeleton organisation > microfilament network > actin polymerisation
Child terms with annotated genes: Cytoskeleton organisation > microfilament network > actin polymerisation > actin capping protein heterodimer > component alpha (2); Cytoskeleton organisation > microfilament network > actin polymerisation > actin capping protein heterodimer > component beta (1)
